AGORA2 Bacillus thuringiensis HD571: genome-scale metabolic model of Bacillus thuringiensis HD571 (version 2.01)
AGORA2 reconstructs the metabolism of human-associated microbes: drafts from KBase/ModelSEED refined with the DEMETER pipeline (Heinken et al. 2023, PMID 36658342).

The model has 1462 reactions, 1238 metabolites and 1089 genes. Metabolites by compartment: cytosol 1086, extracellular space 152.

Subsystems (reactions, genes):
- Glycerophospholipid metabolism: 188, 36
- Transport, extracellular: 174, 203
- Exchange/demand reaction: 163, 119
- Fatty acid synthesis: 119, 25
- Cell wall biosynthesis: 71, 36
- Nucleotide interconversion: 61, 43
- Valine, leucine, and isoleucine metabolism: 40, 41
- Arginine and proline metabolism: 35, 42
- Glycolysis/gluconeogenesis: 33, 40
- Methionine and cysteine metabolism: 29, 31
- Citric acid cycle: 26, 18
- Pyrimidine synthesis: 23, 20
- Reactions with no subsystem: 23, 53
- Pentose phosphate pathway: 22, 23
- Folate metabolism: 21, 17
- Ubiquinone and other terpenoid-quinone biosynthesis: 20, 9
- Glycine, serine, alanine, and threonine metabolism: 20, 27
- Starch and sucrose metabolism: 19, 7
- Peptide metabolism: 18, 6
- Pyruvate metabolism: 17, 27
- Tryptophan metabolism: 15, 18
- NAD metabolism: 15, 15
- Histidine metabolism: 15, 18
- Terpenoid backbone biosynthesis: 14, 9
- Butanoate metabolism: 12, 18
- Phenylalanine metabolism: 12, 14
- Pyrimidine catabolism: 12, 9
- Glyoxylate and dicarboxylate metabolism: 11, 15
- Purine synthesis: 11, 12
- Thiamine metabolism: 11, 12
- Vitamin B2 metabolism: 11, 14
- Vitamin B12 metabolism: 10, 3
- Aminosugar metabolism: 10, 14
- CoA synthesis: 10, 13
- Alanine and aspartate metabolism: 10, 18
- Heme synthesis: 10, 13
- Inositol phosphate metabolism: 9, 6
- Purine catabolism: 9, 15
- Propanoate metabolism: 9, 16
- Glutamate metabolism: 9, 14
- Fatty acid oxidation: 9, 11
- Tyrosine metabolism: 7, 11
- Vitamin B6 metabolism: 7, 6
- Lysine metabolism: 7, 6
- Urea cycle: 7, 9
- Fructose and mannose metabolism: 6, 8
- Biotin metabolism: 5, 8
- Sulfur metabolism: 5, 9
- Naphthalene degradation: 5, 4
- Unassigned: 5, 10
- Beta-alanine metabolism: 4, 3
- Nucleotide salvage pathway: 4, 5
- Tetrahydrobiopterin metabolism: 4, 4
- Cholesterol metabolism: 4, 4
- Galactose metabolism: 4, 9
- ROS detoxification: 3, 14
- Polycyclic aromatic hydrocarbon degradation: 2, 1
- Aminobenzoate degradation: 2, 3
- Glutathione metabolism: 2, 6
- Nucleotide sugar metabolism: 2, 3
- tRNA Charging: 2, 2
- Lipopolysaccharide biosynthesis: 2, 2
- Ascorbate and aldarate metabolism: 2, 1
- Biosynthesis of siderophore group nonribosomal peptides: 2, 7
- Nitrogen metabolism: 2, 1
- Benzoate degradation: 1, 2
- Carbon fixation pathways in prokaryotes: 1, 1
- Pentose and glucuronate interconversions: 1, 3
- Phosphonate and phosphinate metabolism: 1, 1
- Miscellaneous: 1, 2
- Squalene and cholesterol synthesis: 1, 1
- Aminophosphonate metabolism: 1, 1
- Oxidative phosphorylation: 1, 1
- Lipoate metabolism: 1, 1
- Plant polysaccharide degradation: 1, 1
- Others: 1, 1